Glycosylphosphatidylinositol-anchor biosynthesis in Plicaturopsis crispa FD-325 SS-3

Class: Glycolipid biosynthesis. Proteins placed by automatic annotation (unreviewed entries).

Other members. Genes: PLICRDRAFT_46135 (A0A0C9SKT2), PLICRDRAFT_32348 (A0A0C9SR30), PLICRDRAFT_345660 (A0A0C9T9G9)
